Ubiquinone biosynthesis in Lapidilactobacillus dextrinicus LH506

Genome GCF_008831385.1 (Bacilli); 2 of 9 orthologous groups present.

- UbiD, 3-polyprenyl-4-hydroxybenzoate decarboxylase catalytic subunit (COG0043; EC 4.1.1.98): LH506_RS00625 (WP_057756596.1, 491 aa)
- UbiX, 3-polyprenyl-4-hydroxybenzoate decarboxylase partner subunit (COG0163; EC 2.5.1.129): LH506_RS00350 (WP_057756469.1, 191 aa)
Not found in this genome: UbiC (COG3161), UbiA (COG0382), UbiH (COG0654), AarF (COG0661), UbiG (COG2227), COQ7 (COG2941), COQ4 (COG5031)
